Tetrahydrofolate interconversion in Brachybacterium ginsengisoli

Class: One-carbon metabolism. Proteins placed by automatic annotation (unreviewed entries).

Member: glycine hydroxymethyltransferase (EC 2.1.2.1). Genes: glyA (CFK41_05970, A0A291GW58)
  (6R)-5,10-methylene-5,6,7,8-tetrahydrofolate + glycine + H2O = (6S)-5,6,7,8-tetrahydrofolate + L-serine [RHEA:15481]
Member: methylenetetrahydrofolate reductase (NADH) (EC 1.5.1.54); methylenetetrahydrofolate reductase [NAD(P)H] (EC 1.5.1.20). Genes: CFK41_15800 (A0A291H0S8), CFK41_06755 (A0A291H219)
  (6S)-5-methyl-5,6,7,8-tetrahydrofolate + NAD(+) = (6R)-5,10-methylene-5,6,7,8-tetrahydrofolate + NADH + H(+) [RHEA:19821]
Member: formate--tetrahydrofolate ligase (EC 6.3.4.3). Genes: fhs (CFK41_03835, A0A291GUV7)
  (6S)-5,6,7,8-tetrahydrofolate + formate + ATP = (6R)-10-formyltetrahydrofolate + ADP + phosphate [RHEA:20221]
Member: methylenetetrahydrofolate dehydrogenase (NADP(+)) (EC 1.5.1.5); methenyltetrahydrofolate cyclohydrolase (EC 3.5.4.9). Genes: folD (CFK41_05975, A0A291GVZ5)
  (6R)-5,10-methylene-5,6,7,8-tetrahydrofolate + NADP(+) = (6R)-5,10-methenyltetrahydrofolate + NADPH [RHEA:22812]
  (6R)-5,10-methenyltetrahydrofolate + H2O = (6R)-10-formyltetrahydrofolate + H(+) [RHEA:23700]
